Subunit: TMEM204
Organism: Homo sapiens

Predicted complexes listed under this subunit:
OSMR, KCNJ15, TMEM204 [hu.MAP3]
TMC5, MYCT1, CIB1, TMEM204 [hu.MAP3]